Organism: Coffea canephora
Source: MapMan bin assignment (PLAZA 5.0)

Genes assigned to this bin (1):
- Cc07_g10580

MapMan bin: Carbohydrate metabolism > nucleotide sugar biosynthesis > GDP-L-fucose biosynthesis > de novo biosynthesis > GDP-D-mannose 4,6-dehydratase (MUR1)
Identifier: 3.13.2.1.1
Parent bin: Carbohydrate metabolism > nucleotide sugar biosynthesis > GDP-L-fucose biosynthesis > de novo biosynthesis
